Lipoprotein biosynthesis (N-acyl transfer) in Albidovulum denitrificans

Class: Protein modification. Proteins placed by automatic annotation (unreviewed entries).

Member: apolipoprotein N-acyltransferase (EC 2.3.1.269). Genes: lnt (LX70_03448, A0A2S8S3V1), lnt (LX70_02451, A0A2S8S5V7)
  N-terminal S-1,2-diacyl-sn-glyceryl-L-cysteinyl-[lipoprotein] + a glycerophospholipid = N-acyl-S-1,2-diacyl-sn-glyceryl-L-cysteinyl-[lipoprotein] + a 2-acyl-sn-glycero-3-phospholipid + H(+) [RHEA:48228]
